Fatty acid beta-oxidation in Fusarium langsethiae

Class: Lipid metabolism. Proteins placed by automatic annotation (unreviewed entries).

Member: enoyl-CoA hydratase 2 (EC 4.2.1.119); (3R)-hydroxyacyl-CoA dehydrogenase (EC 1.1.1.n12). Genes: FLAG1_02632 (A0A0M9F1U6)
  a (3R)-3-hydroxyacyl-CoA = a (2E)-enoyl-CoA + H2O [RHEA:26526]
  a (3R)-3-hydroxyacyl-CoA + NAD(+) = a 3-oxoacyl-CoA + NADH + H(+) [RHEA:32711]
Other members. Genes: FLAG1_09586 (A0A0N1J2C5)
